Pathway: Glyoxylate and dicarboxylate metabolism - Angustibacter sp. McL0619
KEGG pathway angu00630
Organism: Angustibacter sp. McL0619
Projected from a reference pathway through KEGG orthologs, so not all of it need apply to this organism.
Only part of this genome's gene assignments is listed here.
Class: Metabolism > Carbohydrate metabolism

[Reactions]
  Glycine => Ammonia. Glycine + Tetrahydrofolate + NAD+ <=> 5,10-Methylenetetrahydrofolate + Ammonia + CO2 + NADH + H+ (R01221, EC 1.4.1.27). Catalysed by dihydrolipoyl dehydrogenase: lpdA (ACPPVT_13330); glycine cleavage system T protein (aminomethyltransferase): gcvT (ACPPVT_13315).
